Organism: Marchantia polymorpha
Source: MapMan bin assignment (MapMan store resource 538)

Genes assigned to this bin (1):
- yp_009479666.1

MapMan bin: Photosynthesis > photophosphorylation > photosystem I > PS-I complex > component PsaC
Identifier: 1.1.4.2.3
Parent bin: Photosynthesis > photophosphorylation > photosystem I > PS-I complex
